Secondary metabolism > phenolics > flavonoid biosynthesis > dihydroflavonols > flavonoid 3'-hydroxylase
Salvia bowleyana, MapMan bin assignment (PLAZA 5.0)

Identifier: 9.2.2.5.1
Parent bin: Secondary metabolism > phenolics > flavonoid biosynthesis > dihydroflavonols

Genes assigned to this bin (1):
- SalBow5G4488
